Gluconeogenesis in Bradyrhizobium japonicum USDA 6

Genome GCF_000284375.1 (Alphaproteobacteria); 4 of 6 orthologous groups present.

- PpsA, Phosphoenolpyruvate synthase/pyruvate phosphate dikinase (COG0574; EC 2.7.9.1;EC 2.7.9.2): BJ6T_RS35070 (WP_028170141.1, 979 aa)
  pyruvate + phosphate + ATP = phosphoenolpyruvate + AMP + diphosphate + H(+); pyruvate + ATP + H2O = phosphoenolpyruvate + AMP + phosphate + 2 H(+)
- PckA, Phosphoenolpyruvate carboxykinase, ATP-dependent (COG1866; EC 4.1.1.49): BJ6T_RS41655 (WP_014498541.1, 538 aa)
  oxaloacetate + ATP = phosphoenolpyruvate + ADP + CO2
- Fbp, Fructose-1,6-bisphosphatase (COG0158; EC 3.1.3.11): BJ6T_RS34795 (WP_014497275.1, 345 aa)
  beta-D-fructose 1,6-bisphosphate + H2O = beta-D-fructose 6-phosphate + phosphate
- SuhB, Archaeal fructose-1,6-bisphosphatase (COG0483; EC 3.1.3.11): BJ6T_RS08030 (WP_014491808.1, 260 aa), BJ6T_RS08660 (WP_014491931.1, 272 aa), BJ6T_RS39740 (WP_014498151.1, 261 aa)
  beta-D-fructose 1,6-bisphosphate + H2O = beta-D-fructose 6-phosphate + phosphate
Not found in this genome: PckG (COG1274), FbpC (COG3855)
